AGORA2 Shigella flexneri 5a str M90T: Butanoate metabolism
Organism: Shigella flexneri 5a str M90T
5 reactions and 7 genes.

1. (S)-3-Hydroxybutanoyl-coa[c] 3-epimerase (3HBCOAE), EC 5.1.2.3
   (S)-3-hydroxybutanoyl-CoA(4-) ⇌ (R)-3-hydroxybutanoyl-CoA(4-)  (cytosol)
   Genes: Shigella_flexneri_5a_str_M90T__.RAST.CDS.800 or Shigella_flexneri_5a_str_M90T__.RAST.CDS.4388

2. acyl-CoA dehydrogenase (butanoyl-CoA) (ACOAD1), EC 1.3.8.1
   crotonoyl-CoA(4-) + H+ + NADH ⇌ Butanoyl-CoA + NAD+  (cytosol)
   Genes: Shigella_flexneri_5a_str_M90T__.RAST.CDS.3220

3. (R)-3-Hydroxybutanoate:NAD+ oxidoreductase (BDH), EC 1.1.1.30
   (R)-3-hydroxybutyrate + NAD+ ⇌ Acetoacetate + H+ + NADH  (cytosol)
   Genes: Shigella_flexneri_5a_str_M90T__.RAST.CDS.411

4. succinate-semialdehyde dehydrogenase (NAD), reversible (SSALxr), EC 1.2.1.16, 1.2.1.24
   H2O + NAD+ + Succinic semialdehyde ⇌ 2 H+ + NADH + Succinate  (cytosol)
   Genes: Shigella_flexneri_5a_str_M90T__.RAST.CDS.1740

5. succinate-semialdehyde dehydrogenase (NADP), reversible (SSALyr), EC 1.2.1.16
   H2O + NADP+ + Succinic semialdehyde ⇌ 2 H+ + NADPH + Succinate  (cytosol)
   Genes: Shigella_flexneri_5a_str_M90T__.RAST.CDS.331 or Shigella_flexneri_5a_str_M90T__.RAST.CDS.330

Genes: Shigella_flexneri_5a_str_M90T__.RAST.CDS.800, Shigella_flexneri_5a_str_M90T__.RAST.CDS.4388, Shigella_flexneri_5a_str_M90T__.RAST.CDS.3220, Shigella_flexneri_5a_str_M90T__.RAST.CDS.411, Shigella_flexneri_5a_str_M90T__.RAST.CDS.1740, Shigella_flexneri_5a_str_M90T__.RAST.CDS.331, Shigella_flexneri_5a_str_M90T__.RAST.CDS.330